UMP biosynthesis via de novo pathway in Rosistilla carotiformis

Class: Pyrimidine metabolism. Proteins placed by automatic annotation (unreviewed entries).

Sub-pathway: (S)-dihydroorotate from bicarbonate
Step 1 of 3: carbamoyl-phosphate synthase (glutamine-hydrolyzing) (EC 6.3.5.5); glutaminase (EC 3.5.1.2). Genes: carA (Poly24_15530, A0A518JQP0)
  hydrogencarbonate + L-glutamine + 2 ATP + H2O = carbamoyl phosphate + L-glutamate + 2 ADP + phosphate + 2 H(+) [RHEA:18633]
  L-glutamine + H2O = L-glutamate + NH4(+) [RHEA:15889]
Step 1 of 3: carbamoyl-phosphate synthase (glutamine-hydrolyzing) (EC 6.3.5.5); carbamoyl-phosphate synthase (ammonia) (EC 6.3.4.16). Genes: carB (Poly24_33040, A0A518JVM7)
  hydrogencarbonate + L-glutamine + 2 ATP + H2O = carbamoyl phosphate + L-glutamate + 2 ADP + phosphate + 2 H(+) [RHEA:18633]
  hydrogencarbonate + NH4(+) + 2 ATP = carbamoyl phosphate + 2 ADP + phosphate + 2 H(+) [RHEA:18029]
Step 2 of 3: aspartate carbamoyltransferase (EC 2.1.3.2). Genes: pyrB_1 (Poly24_03110, A0A518JM70)
  carbamoyl phosphate + L-aspartate = N-carbamoyl-L-aspartate + phosphate + H(+) [RHEA:20013]

Sub-pathway: UMP from orotate
Step 1 of 2: orotate phosphoribosyltransferase (EC 2.4.2.10). Genes: pyrE (Poly24_21140, A0A518JSA4)
  orotidine 5'-phosphate + diphosphate = orotate + 5-phospho-alpha-D-ribose 1-diphosphate [RHEA:10380]
Step 2 of 2: orotidine-5'-phosphate decarboxylase (EC 4.1.1.23). Genes: pyrF (Poly24_34010, A0A518JVW9)
  orotidine 5'-phosphate + H(+) = UMP + CO2 [RHEA:11596]

Not placed at a step:
Member. Genes: pyrD (Poly24_46270, A0A518JZC2)
  (S)-dihydroorotate + A = orotate + AH2 [RHEA:18073]
Other members. Genes: pyrB_2 (Poly24_19320, A0A518JRP1)
